A KEGG organism pathway
Organism: Ictidomys tridecemlineatus (thirteen-lined ground squirrel) (Eukaryotes > Animals > Mammals > Rodents)
Genes are placed on KEGG's reference pathway by orthology. The organism may not use every step.

## Reactions
- Malonyl-[acp] methyl ester => 3-Ketoglutaryl-[acp] methyl ester. Malonyl-[acp] methyl ester + Malonyl-[acyl-carrier protein] <=> 3-Ketoglutaryl-[acp] methyl ester + CO2 + Acyl-carrier protein (R10115, EC 2.3.1.179). Catalysed by 3-oxoacyl-[acyl-carrier-protein] synthase II: Oxsm (101975078).
- Glutaryl-[acp] methyl ester => 3-Ketopimeloyl-[acp] methyl ester. Glutaryl-[acp] methyl ester + Malonyl-[acyl-carrier protein] <=> 3-Ketopimeloyl-[acp] methyl ester + CO2 + Acyl-carrier protein (R10119, EC 2.3.1.179). Catalysed by 3-oxoacyl-[acyl-carrier-protein] synthase II: Oxsm.
- Biotin => Biotinyl-5'-AMP. ATP + Biotin <=> Diphosphate + Biotinyl-5'-AMP (R01074, EC 6.3.4.10, 6.3.4.11, 6.3.4.15, 6.3.4.9). Catalysed by biotin---protein ligase: Hlcs (101956444).
- Biotinyl-5'-AMP => Holo-[carboxylase]. Biotinyl-5'-AMP + Apo-[carboxylase] <=> AMP + Holo-[carboxylase] (R05145, EC 6.3.4.10, 6.3.4.11, 6.3.4.15, 6.3.4.9). Catalysed by biotin---protein ligase: Hlcs.
- Biocytin => L-Lysine + Biotin. Biocytin + H2O <=> Biotin + L-Lysine (R01077, EC 3.5.1.12). Catalysed by biotinidase: Btd (101961662).

Name of this pathway: Biotin metabolism - Ictidomys tridecemlineatus (thirteen-lined ground squirrel)
KEGG pathway iti00780
Class: Metabolism > Metabolism of cofactors and vitamins

Biotin (vitamin H or vitamin B7) is the essential cofactor of biotin-dependent carboxylases, such as pyruvate carboxylase and acetyl-CoA carboxylase. Mammals cannot synthesize biotin, while in bacteria, fungi, and plants it is synthesized from pimelate thioester through different pathways. In E. coli and many organisms, pimelate thioester is derived from malonyl-ACP. The pathway starts with the methylation to malonyl-ACP methyl ester, followed by the fatty acid chain elongation cycle to form pimeloyl-ACP methyl ester, which is then demethylated to form pimeloyl-ACP. Pimeloyl-ACP is converted to biotin through the final four steps in the biotin bicyclic ring assembly, which are conserved among biotin-producing organisms. In B. subtilis, biotin is derived from pimeloyl-ACP formed by oxidative cleavage of long-chain acyl-ACPs. Some bacteria synthesize biotin from pimeloyl-CoA derived from pimelate. Biotin is covalently attached to biotin-dependent carboxylase by biotin protein ligase, also known as holocarboxylase synthase in mammals, to form an active holocarboxylase. After degradation of the biotinylated carboxylase into biocytin, it is further degraded by biotinidase to release free biotin, which is recycled in holocarboxylase synthesis. Biotin is catabolized by beta-oxidation of the valeric acid side chain or oxidation of sulfur in the heterocyclic ring.
